# RNA degradation - Caldibacillus thermoamylovorans
KEGG pathway bthv03018
Organism: Caldibacillus thermoamylovorans (Prokaryotes > Bacteria > Bacilli > Caldibacillus)
Genes are placed on KEGG's reference pathway by orthology. The organism may not use every step.
Class: Genetic Information Processing > Folding, sorting and degradation

The correct processing, quality control and turnover of cellular RNA molecules are critical to many aspects in the expression of genetic information. In eukaryotes, two major pathways of mRNA decay exist and both pathways are initiated by poly(A) shortening of the mRNA. In the 5' to 3' pathway, this is followed by decapping which then permits the 5' to 3' exonucleolytic degradation of transcripts. In the 3' to 5' pathway, the exosome, a large multisubunit complex, plays a key role. The exosome exists in archaeal cells, too. In bacteria, endoribonuclease E, a key enzyme involved in RNA decay and processing, organizes a protein complex called degradosome. RNase E or R interacts with the phosphate-dependent exoribonuclease polynucleotide phosphorylase, DEAD-box helicases, and additional factors in the RNA-degrading complex.

Genes:
- CQJ30_15825: phosphopyruvate hydratase [K01689; EC 4.2.1.11]
- pnp (CQJ30_08495): polyribonucleotide nucleotidyltransferase [K00962; EC 2.7.7.8]
- rnr (CQJ30_15755): ribonuclease R [K12573; EC 3.1.13.1]
- CQJ30_03115: ATP-dependent helicase [K05592; EC 5.6.2.7]
- CQJ30_11570: ATP-dependent DNA helicase [K03654; EC 5.6.2.4]
- CQJ30_18170: transcription termination factor Rho [K03628]
- rny (CQJ30_08805): ribonuclease Y [K18682; EC 3.1.-.-]
- CQJ30_08540: Zn-dependent hydrolase [K12574; EC 3.1.-.-]
- CQJ30_07525: ribonuclease J [K12574; EC 3.1.-.-]
- pfkA (CQJ30_13550): 6-phosphofructokinase [K00850; EC 2.7.1.11]
- CQJ30_12505: molecular chaperone DnaK [K04043]
- groL (CQJ30_03290): chaperonin GroEL [K04077; EC 5.6.1.7]
- CQJ30_08860: RNA chaperone Hfq [K03666]
